Entner-Doudoroff pathway in Breoghania corrubedonensis

Class: Carbohydrate metabolism. Proteins placed by automatic annotation (unreviewed entries).

Member: phosphogluconate dehydratase (EC 4.2.1.12). Genes: edd (C8N35_1011047, A0A2T5VGX6)
  6-phospho-D-gluconate = 2-dehydro-3-deoxy-6-phospho-D-gluconate + H2O [RHEA:17277]
